Acetyl-CoA biosynthesis in Agreia pratensis

Class: Metabolic intermediate biosynthesis. Proteins placed by automatic annotation (unreviewed entries).

Sub-pathway: acetyl-CoA from acetate
Step 1 of 2: acetate kinase (EC 2.7.2.1). Genes: ackA (SAMN06296010_0504, A0A1X7IGV5)
  acetate + ATP = acetyl phosphate + ADP [RHEA:11352]
Step 2 of 2: phosphate acetyltransferase (EC 2.3.1.8). Genes: SAMN06296010_0505 (A0A1X7II05)
  acetyl-CoA + phosphate = acetyl phosphate + CoA [RHEA:19521]
